A KEGG organism pathway
Organism: Prunus dulcis (almond) (Eukaryotes > Plants > Eudicots > Rose family)
The steps and any description are KEGG's general ones. This genome's genes are matched to them by orthology.
Only part of this genome's gene assignments is listed here.

## Genes
117627021: cyclin-dependent kinase D-3 [K02202; EC 2.7.11.22, 2.7.11.23]
117630027: TATA-box-binding protein isoform X1 [K03120]
117633793: TATA-box-binding protein 1-like isoform X1 [K03120]
117633826: TATA-box-binding protein 1-like isoform X1 [K03120]
117632238: transcription initiation factor TFIIA large subunit [K03122]
117616817: transcription initiation factor TFIIA small subunit [K03123]
117614059: transcription initiation factor TFIID subunit 1-like [K03125; EC 2.3.1.48, 2.7.11.1]
117630512: transcription initiation factor TFIID subunit 1 isoform X1 [K03125; EC 2.3.1.48, 2.7.11.1]
117618794: transcription initiation factor TFIID subunit 13 [K03127]
117627065: transcription initiation factor TFIID subunit 2 [K03128]
117616191: transcription initiation factor TFIID subunit 5 [K03130]
117633202: transcription initiation factor TFIID subunit 7 [K03132]
117612179: transcription initiation factor TFIID subunit 10 [K03134]
117624888: transcription initiation factor TFIID subunit 11 [K03135]
117627940: transcription initiation factor TFIIE subunit alpha [K03136]
117629201: transcription initiation factor TFIIE subunit beta [K03137]
117624040: transcription initiation factor TFIIF subunit alpha [K03138]
117618643: general transcription factor IIF subunit 2 [K03139; EC 5.6.2.-]
117632813: transcription initiation factor TFIIH subunit 2 [K03142]
117616745: transcription initiation factor TFIIH subunit 3 [K03143]
117624429: transcription initiation factor TFIIH subunit 4 [K03144]
117632465: cyclin-H1-1-like isoform X1 [K06634]
117636110: CDK-activating kinase assembly factor MAT1 [K10842]
117628022: general transcription and DNA repair factor IIH helicase subunit XPB1 [K10843; EC 5.6.2.4]
117638867: general transcription and DNA repair factor IIH helicase subunit XPD [K10844; EC 5.6.2.3]
117629349: TFIIH basal transcription factor complex TTD-A subunit [K10845]

Name of this pathway: Basal transcription factors - Prunus dulcis (almond)
KEGG pathway pdul03022
Class: Genetic Information Processing > Transcription
